# Integrated stress response (ISR) signaling pathway - Sphingobacterium sp. DR205
KEGG pathway spdr04156
Organism: Sphingobacterium sp. DR205 (Prokaryotes > Bacteria > Bacteroidota > Sphingobacterium)
Derived from the reference map by orthology, which does not show that the pathway is active here.
Class: Cellular Processes > Cell growth and death

[Genes]
  htpG (G6053_14025): molecular chaperone HtpG [K04079]
  G6053_06040: tRNA-Ile [K14230]
  G6053_20450: tRNA-Ile [K14230]
  G6053_26200: tRNA-Met [K14230]
  G6053_26205: tRNA-Met [K14230]
  G6053_27225: tRNA-Met [K14230]
  G6053_27230: tRNA-Met [K14230]
  G6053_27235: tRNA-Met [K14230]
  G6053_27240: tRNA-Met [K14230]
  G6053_27245: tRNA-Met [K14230]
  dnaK (G6053_28320): molecular chaperone DnaK [K04043]
  groL (G6053_02380): chaperonin GroEL [K04077; EC 5.6.1.7]
